# Protein biosynthesis > mRNA quality control > Exon Junction complex (EJC) > core components > component Magoh

Organism: Trochodendron aralioides
Source: MapMan bin assignment (PLAZA 5.0)

Genes assigned to this bin (2):
- TAR629G1537
- TAR636G2330

Identifier: 17.3.1.1.2
Parent bin: Protein biosynthesis > mRNA quality control > Exon Junction complex (EJC) > core components
